NAD(+) biosynthesis in Angiostrongylus costaricensis

Class: Cofactor biosynthesis. Proteins placed by automatic annotation (unreviewed entries).

Sub-pathway: deamido-NAD(+) from nicotinate D-ribonucleotide
Step 1 of 1: nicotinate-nucleotide adenylyltransferase (EC 2.7.7.18); nicotinamide-nucleotide adenylyltransferase (EC 2.7.7.1). Genes: ACOC_LOCUS5309 (A0A0R3PKW7)
  nicotinate beta-D-ribonucleotide + ATP + H(+) = deamido-NAD(+) + diphosphate [RHEA:22860]
  beta-nicotinamide D-ribonucleotide + ATP + H(+) = diphosphate + NAD(+) [RHEA:21360]

Sub-pathway: NAD(+) from deamido-NAD(+) (L-Gln route)
Step 1 of 1: NAD(+) synthase (glutamine-hydrolyzing) (EC 6.3.5.1). Genes: ACOC_LOCUS777 (A0A0R3PAX9)
  deamido-NAD(+) + L-glutamine + ATP + H2O = L-glutamate + AMP + diphosphate + NAD(+) + H(+) [RHEA:24384]

Sub-pathway: nicotinamide D-ribonucleotide from 5-phospho-alpha-D-ribose 1-diphosphate and nicotinamide
Step 1 of 1: nicotinamide phosphoribosyltransferase (EC 2.4.2.12). Genes: ACOC_LOCUS9011 (A0A0R3PTC5)
  beta-nicotinamide D-ribonucleotide + diphosphate = 5-phospho-alpha-D-ribose 1-diphosphate + nicotinamide + H(+) [RHEA:16149]

Sub-pathway: quinolinate from L-kynurenine
Step 1 of 3: kynurenine 3-monooxygenase (EC 1.14.13.9). Genes: ACOC_LOCUS8191 (A0A158PJ08)
  L-kynurenine + NADPH + O2 + H(+) = 3-hydroxy-L-kynurenine + NADP(+) + H2O [RHEA:20545]
